glycerol-3-phosphate shuttle

Organism: Zea mays Oh7B
Source: MaizeGDB_E2P2_Oh7B E2P2 pathway table (computationally predicted pathway/genome database)

Steps:
1. glycerone phosphate + NADH + H+ => sn-glycerol 3-phosphate + NAD+ (EC 1.1.1.8; 1.1.1.8-RXN)
   enzyme: glycerol-3-phosphate dehydrogenase (NAD(+)), encoded by Zm00038ab142670, Zm00038ab144520, Zm00038ab310430, Zm00038ab360730, Zm00038ab377830
   follows step 2
2. an electron-transfer quinone + sn-glycerol 3-phosphate [in] => an electron-transfer quinol + glycerone phosphate [in] (EC 1.1.5.3; RXN-15745; location: inner membrane (sensu Gram-negative Bacteria))
   enzyme: glycerol-3-phosphate dehydrogenase, encoded by Zm00038ab429760

Genes (6): Zm00038ab142670, Zm00038ab144520, Zm00038ab310430, Zm00038ab360730, Zm00038ab377830, Zm00038ab429760

Identifier: PWY-6118
Synonyms: G3P shuttle; glycerol-3-P shuttle
Pathway class: Other
Linked pathways: glycerone phosphate -> glycolysis I (from glucose 6-phosphate)
Evidence in the reference record: computational, experimental
References: PMID 2719977

Summary (from the reference record of this pathway):
The rates of oxidation and reduction of NAD and NADH must be balanced for the continuation of both catabolism and anabolism. NADH, produced in the cytosol during glycolysis, need to be oxidized to NAD+. The net NADH oxidation process in the cell occurs primarily via mitochondrial respiration. However, NADH cannot traverse the inner mitochondrial membrane [PMID 16661409]. Therefore, cytosolic reducing equivalents must be transferred to the mitochondria through metabolite shuttles that operate between the two compartments. One such shuttle is the glycerol-3-phosphate shuttle (G3P shuttle). This shuttle involves the combined actions of a cytoplasmic glycerol-3-phosphate dehydrogenase (NAD+) (EC 1.1.1.8) and a FAD-dependent mitochondrial glycerol-3-phosphate dehydrogenase (EC 1.1.5.3). The cytosolic enzyme consumes NADH during the conversion of dihydroxyacetone phosphate to sn-glycerol-3-phosphate, which can pass through the permeable mitochondrial outer membrane. sn-glycerol-3-phosphate is then reoxidized to dihydroxyacetone phosphate at the outer surface of the inner mitochondrial membrane by the mitochondrial FAD-dependent enzyme, which donates the electrons to the mitochondrial quinone pool. The dihydroxyacetone phosphate is subsequently channeled back to the cytosol. The shuttle operates in yeast, animals and plants [PMID 16415206].
